Alpha-ribazole biosynthesis in Rhodobacter xanthinilyticus

Class: Nucleoside biosynthesis. Proteins placed by automatic annotation (unreviewed entries).

Sub-pathway: alpha-ribazole from 5,6-dimethylbenzimidazole
Step 1 of 2: nicotinate-nucleotide--dimethylbenzimidazole phosphoribosyltransferase (EC 2.4.2.21). Genes: cobT (LPB142_02320, A0A1D9M981)
  5,6-dimethylbenzimidazole + nicotinate beta-D-ribonucleotide = alpha-ribazole 5'-phosphate + nicotinate + H(+) [RHEA:11196]
